Exchange and demand reactions in Nocardioides psychrotolerans CGMCC 1 11156
Subsystem of EMBL GEMs Nocardioides psychrotolerans CGMCC 1 11156, a genome-scale metabolic model of Nocardioides psychrotolerans CGMCC 1 11156. It holds 134 reactions.

Boundary reactions, extracellular space, both ways: D-Glucose; H2O; 2',3'-Cyclic AMP; 2',3'-Cyclic CMP; 2',3'-Cyclic GMP; 2',3'-Cyclic UMP; H+; 2-Phosphoglycolate; L-Leucine; 3'-AMP; 3'-cmp; 3'-GMP; 3-Methylbutanoic acid; L-alanine-D-glutamate-meso-2,6-diaminoheptanedioate; 3'-UMP; Chloride; Acetaldehyde; Choline; Phosphate; Acetyl-cystine-bimane; Adenosine; Inosine; Ammonium; Acetamide; Agmatine; L-Malate; D-Alanyl-D-alanine; L-Asparagine; D-Alanine; L-Glutamine; L-Threonine; L-Arginine; Cys-Gly; Maltose; N-Acetyl-D-glucosamine(anhydrous)N-Acetylmuramic acid; D Arabinose; Fe3+; L-Lysine; Ornithine; Arsenite; Arsenate; Potassium; L-Proline; Bimane; Butanesulfonate; Benzyl alcohol; Benzoate; Calcium; Cellulose (n=6 repeating units); Magnesium; Mn2+; Co2+; Zinc; Succinate; CO2; Cytosine; Cu2+; O2; L-Cystathionine; L-Glutamate; Diacetyl; Deoxyadenosine; Decanoate (n-C10:0); Dihydroxyacetone; Deoxyribose; Octadecenoate (n-C18:1); Ethanolamine; Ethanesulfonate; Fe2+; Enterochelin; Folate; D-Fructose; Fumarate; Sn-Glycero-3-phosphoethanolamine; Reduced glutathione; D-Glucuronate; Beta-1,3/1,4-glucan (Barley, n=6, Glc beta1->3,4 Glc); Beta-1,3/1,4-glucan (Barley, n=4, Glc beta1->3,4 Glc); Glycerol 3-phosphate; Glycine betaine; Guanosine; Oxidized glutathione; Hydrogen peroxide; Hydrogen sulfide; Protoheme; Hexanesulfonate; 4-Hydroxyphenylacetate; Taurine; Isobutyrate; L-Isoleucine; Isethionate; Lactose; Laminaribiose; Maltoheptaose; Two linked disacharide pentapeptide murein units (uncrosslinked, middle of chain); Two disacharide linked murein units, pentapeptide crosslinked tetrapeptide (A2pm->D-ala) (middle of chain); Two disacharide linked murein units, pentapeptide corsslinked tripeptide (A2pm->A2pm) (middle of chain); Three linked disacharide pentapeptide murein units (uncrosslinked, middle of chain); Three disacharide linked murein units (pentapeptide crosslinked tetrapeptide (A2pm->D-ala) tetrapeptide corsslinked tetrapeptide (A2pm->D-ala)) (middle of chain); Melibiose; Molybdate; Undecaprenyl-diphospho-N-acetylmuramoyl-(N-acetylglucosamine)-L-ala-D-glu-meso-2,6-diaminopimeloyl-D-ala-D-ala; Undecaprenyl diphosphate; Methanesulfonate; M-Xylene; Nitrite; UMP; Nitrate; Nitric oxide; Undecaprenyl diphosphate galactose-rhamnose-mannose-abequose-acetyl; Octanoate (n-C8:0); Phthiocerol dimycocerosate A (Mtb); (R)-Pantothenate; Propionate (n-C3:0); Putrescine; P-methyltoluene; Pyridoxine; Sulfate; Raffinose; Spermidine; D-Ribose; Salmochelin-S4; Sulfoacetate; D-tartrate; Thiamin; Trehalose; Thiosulfate; Uracil; Xanthosine; Xylotriose; D-Xylose; Xylobiose.
Boundary reactions, cytosol, leaves the system: Bis-molybdopterin guanine dinucleotide; Siroheme.